EMBL GEMs Riemerella columbipharyngis DSM 24015: Valine, leucine, and isoleucine metabolism
Organism: Riemerella columbipharyngis DSM 24015
7 reactions and 4 genes.
The model file names no subsystems; reactions are grouped by the subsystem or pathway that their identifiers have in BiGG, VMH, KEGG or MetaCyc, so a group may be only a fragment of its pathway.

1. 3-hydroxyisobutyryl-CoA hydrolase, EC 3.1.2.4
   H2O + (S)-3-Hydroxyisobutyryl-CoA → CoA + H+ + 3-Hydroxy-2-methylpropanoate  (cytosol)

2. Acyl CoA dehydrogenase  isobutyryl CoA, EC 1.3.99.2
   O2 + 2 Isobutyryl-CoA → 2 H2O + 2 2-Methylprop-2-enoyl-CoA  (cytosol)
   Genes: WP_092735902.1 or WP_092736490.1

3. Isoleucine transaminase, EC 2.6.1.42
   2-Oxoglutarate + L-Isoleucine ⇌ (S)-3-Methyl-2-oxopentanoate + L-Glutamate  (cytosol)
   Genes: WP_092736155.1

4. Leucine transaminase, EC 2.6.1.67
   2-Oxoglutarate + L-Leucine ⇌ 4-Methyl-2-oxopentanoate + L-Glutamate  (cytosol)
   Genes: WP_092736155.1

5. L leucine dehydrogenase, EC 1.4.1.9
   H2O + L-Leucine + NAD+ ⇌ 4-Methyl-2-oxopentanoate + H+ + NADH + Ammonium  (cytosol)

6. Valine transaminase, EC 2.6.1.6
   2-Oxoglutarate + L-Valine ⇌ 3-Methyl-2-oxobutanoate + L-Glutamate  (cytosol)
   Genes: WP_092736155.1

7. L-threonine deaminase, EC 4.3.1.19
   L-Threonine → 2-Oxobutanoate + Ammonium  (cytosol)
   Genes: WP_092736737.1

Genes: WP_092735902.1, WP_092736490.1, WP_092736155.1, WP_092736737.1